Folate Metabolism in Tepidimicrobium xylanilyticum DSM 23310
Subsystem of EMBL GEMs Tepidimicrobium xylanilyticum DSM 23310, a genome-scale metabolic model of Tepidimicrobium xylanilyticum DSM 23310. It holds 12 reactions and 12 genes.
The model file names no subsystems; reactions are grouped by the subsystem or pathway that their identifiers have in BiGG, VMH, KEGG or MetaCyc, so a group may be only a fragment of its pathway.

- 2-Amino-4-hydroxy-6-(erythro-1,2,3-trihydroxypropyl)dihydropteridine triphosphate + 3 H2O => Dihydroneopterin + 2 H+ + 3 Phosphate in the cytosol. Alkaline phosphatase  Dihydroneopterin (EC 3.1.3.1), encoded by WP_093751022.1.
- 2 H+ + 5forthf c => 5,10-Methenyltetrahydrofolate + Ammonium in the cytosol. Formimidoyltransferase cyclodeaminase reversible (EC 4.3.1.4), no gene assigned.
- H2O + 5,10-Methenyltetrahydrofolate <=> 10-Formyltetrahydrofolate + H+ in the cytosol. Methenyltetrahydrofolate cyclohydrolase (EC 3.5.4.9), encoded by WP_093749651.1 or WP_093750657.1 or WP_093753387.1.
- 5,10-Methylenetetrahydrofolate + Nicotinamide adenine dinucleotide phosphate <=> 5,10-Methenyltetrahydrofolate + Nicotinamide adenine dinucleotide phosphate - reduced in the cytosol. Methylenetetrahydrofolate dehydrogenase (NADP) (EC 1.5.1.5), encoded by WP_093750657.1.
- H2O + 5,10-Methenyltetrahydrofolate => 5-Formyltetrahydrofolate + H+ in the cytosol. Tetrahydrofolate aminomethyltransferase (EC 2.1.2.10), no gene assigned.
- 5-Formyltetrahydrofolate + H+ => H2O + 5,10-Methenyltetrahydrofolate in the cytosol. Aminomethyltransferase (EC 2.1.2.10), encoded by WP_093751385.1.
- 5-Formyltetrahydrofolate + ATP => ADP + 5,10-Methenyltetrahydrofolate + Phosphate in the cytosol. 5 formethyltetrahydrofolate cyclo ligase (EC 6.3.3.2), encoded by WP_093751385.1.
- 5-Formyltetrahydrofolate + L-Glutamate + H+ => 5,6,7,8-Tetrahydrofolate + N-Formyl-L-glutamate in the cytosol. 5-Formyltetrahydrofolate (EC 2.1.2.5), encoded by WP_093753320.1.
- ATP + Formate + 5,6,7,8-Tetrahydrofolate => 10-Formyltetrahydrofolate + ADP + Phosphate in the cytosol. Formate-tetrahydrofolate ligase (EC 6.3.4.3), encoded by WP_093749651.1.
- L-Glutamate + 5forthf c <=> H+ + 5,6,7,8-Tetrahydrofolate + N-Formimidoyl-L-glutamate in the cytosol. Formimidoyltransferase cyclodeaminase (EC 4.3.1.4), encoded by WP_093753320.1.
- Glycine + Nicotinamide adenine dinucleotide + 5,6,7,8-Tetrahydrofolate => CO2 + 5,10-Methylenetetrahydrofolate + Nicotinamide adenine dinucleotide - reduced + Ammonium in the cytosol. Glycine Cleavage System (EC 2.1.2.10), encoded by WP_093751621.1 and WP_093751623.1 and WP_093751625.1 and WP_093751627.1 and WP_093751732.1.
- Glycolaldehyde + H2O + Nicotinamide adenine dinucleotide => Glycolate + 2 H+ + Nicotinamide adenine dinucleotide - reduced in the cytosol. Glycolaldehyde dehydrogenase (EC 1.2.1.21), encoded by WP_093750413.1.